Organism: Mus musculus (translated from human by orthology)

Regulation collected from pathway and interaction resources:
Esr1 (Estrogen receptor) regulates transcription of [this gene product] [HTRIdb; PMID 18414489]
Binding partners, no direction known: Asf1a [HuRI, IntAct; PMID 25416956, 32296183]; Hnrnpk [HINT, HuRI, IntAct; PMID 33961781, 25416956, 29892012]; Khdrbs2 [HuRI, IntAct; PMID 25416956, 32296183]; Khdrbs3 [HuRI, IntAct; PMID 32296183]; Rbmx [HINT, HuRI, IntAct; PMID 34133714, 25416956, 32296183]; Tle5 [HuRI, InnateDB; PMID 25416956]

Target: Prr3
Identifier: Q811B5
Protein name: Proline-rich protein 3